L-lysine biosynthesis via DAP pathway in Novosphingobium piscinae

Class: Amino-acid biosynthesis. Proteins placed by automatic annotation (unreviewed entries).

Sub-pathway: (S)-tetrahydrodipicolinate from L-aspartate
Step 1 of 4: aspartate kinase (EC 2.7.2.4). Genes: H7F53_08370 (A0A7X1FY40)
  L-aspartate + ATP = 4-phospho-L-aspartate + ADP [RHEA:23776]
Step 2 of 4: aspartate-semialdehyde dehydrogenase (EC 1.2.1.11). Genes: asd (H7F53_07270, A0A7X1KPP8)
  L-aspartate 4-semialdehyde + phosphate + NADP(+) = 4-phospho-L-aspartate + NADPH + H(+) [RHEA:24284]
Step 3 of 4: 4-hydroxy-tetrahydrodipicolinate synthase (EC 4.3.3.7). Genes: dapA (H7F53_02180, A0A7X1FVY7)
  L-aspartate 4-semialdehyde + pyruvate = (2S,4S)-4-hydroxy-2,3,4,5-tetrahydrodipicolinate + H2O + H(+) [RHEA:34171]
Step 4 of 4: 4-hydroxy-tetrahydrodipicolinate reductase (EC 1.17.1.8). Genes: dapB (H7F53_08185, A0A7X1KPV6)
  (S)-2,3,4,5-tetrahydrodipicolinate + NADP(+) + H2O = (2S,4S)-4-hydroxy-2,3,4,5-tetrahydrodipicolinate + NADPH + H(+) [RHEA:35331]
  (S)-2,3,4,5-tetrahydrodipicolinate + NAD(+) + H2O = (2S,4S)-4-hydroxy-2,3,4,5-tetrahydrodipicolinate + NADH + H(+) [RHEA:35323]

Sub-pathway: LL-2,6-diaminopimelate from (S)-tetrahydrodipicolinate (succinylase route)
Step 1 of 3: 2,3,4,5-tetrahydropyridine-2,6-dicarboxylate N-succinyltransferase (EC 2.3.1.117). Genes: dapD (H7F53_16550, A0A7X1G1I0)
  (S)-2,3,4,5-tetrahydrodipicolinate + succinyl-CoA + H2O = (S)-2-succinylamino-6-oxoheptanedioate + CoA [RHEA:17325]
Step 3 of 3: succinyl-diaminopimelate desuccinylase (EC 3.5.1.18). Genes: dapE (H7F53_08160, A0A7X1FYA1)
  N-succinyl-(2S,6S)-2,6-diaminopimelate + H2O = (2S,6S)-2,6-diaminopimelate + succinate [RHEA:22608]

Sub-pathway: DL-2,6-diaminopimelate from LL-2,6-diaminopimelate
Step 1 of 1: diaminopimelate epimerase (EC 5.1.1.7). Genes: dapF (H7F53_05355, A0A7X1KPL9)
  (2S,6S)-2,6-diaminopimelate = meso-2,6-diaminopimelate [RHEA:15393]

Sub-pathway: L-lysine from DL-2,6-diaminopimelate
Step 1 of 1: diaminopimelate decarboxylase (EC 4.1.1.20). Genes: lysA (H7F53_04825, A0A7X1FWT6)
  meso-2,6-diaminopimelate + H(+) = L-lysine + CO2 [RHEA:15101]
